MapMan bin: Protein biosynthesis > aminoacyl-tRNA synthetase activities > histidine-tRNA ligase
Species: Erigeron canadensis
Database: MapMan bin assignment (PLAZA 5.0)
Identifier: 17.2.10
Parent bin: Protein biosynthesis > aminoacyl-tRNA synthetase activities

Genes assigned to this bin (2):
- ECA238G1020
- ECA238G2554
